# Glycerolipid metabolism - Naegleria gruberi
KEGG pathway ngr00561
Organism: Naegleria gruberi (Eukaryotes > Protists > Heterolobosea > Tetramitia)
Genes are placed on KEGG's reference pathway by orthology. The organism may not use every step.
Class: Metabolism > Lipid metabolism

## Triacylglycerol biosynthesis (module M00089, complete in this genome)
1) sn-Glycerol 3-phosphate => 1-Acyl-sn-glycerol 3-phosphate. sn-Glycerol 3-phosphate + Acyl-CoA <=> 1-Acyl-sn-glycerol 3-phosphate + CoA (R00851, EC 2.3.1.15). Catalysed by glycerol-3-phosphate O-acyltransferase 3/4: NAEGRDRAFT_81782.
2) 1-Acyl-sn-glycerol 3-phosphate => Phosphatidate. Phosphatidate + CoA <=> 1-Acyl-sn-glycerol 3-phosphate + Acyl-CoA (R02241, EC 2.3.1.51). Catalysed by lysophosphatidate acyltransferase: NAEGRDRAFT_48049; lysophospholipid acyltransferase: NAEGRDRAFT_33112.
3) Phosphatidate => 1,2-Diacyl-sn-glycerol. Phosphatidate + H2O <=> 1,2-Diacyl-sn-glycerol + Orthophosphate (R02239, EC 3.1.3.4). Catalysed by phosphatidate phosphatase LPIN: NAEGRDRAFT_66400; diacylglycerol diphosphate phosphatase / phosphatidate phosphatase: NAEGRDRAFT_68337.
4) 1,2-Diacyl-sn-glycerol => Triacylglycerol. Triacylglycerol + CoA <=> 1,2-Diacyl-sn-glycerol + Acyl-CoA (R02251, EC 2.3.1.20). Catalysed by diacylglycerol O-acyltransferase 1: NAEGRDRAFT_57973, NAEGRDRAFT_80131, NAEGRDRAFT_80541.

## Further reactions
- 1-Acylglycerol => Glycerol. 1-Acylglycerol + H2O <=> Glycerol + Fatty acid (R01351, EC 3.1.1.23). Catalysed by acylglycerol lipase: NAEGRDRAFT_66550.
- Glycerol => sn-Glycerol 3-phosphate. ATP + Glycerol <=> ADP + sn-Glycerol 3-phosphate (R00847, EC 2.7.1.30). Catalysed by glycerol kinase: NAEGRDRAFT_78680.
- Glycerol <=> D-Glyceraldehyde. Glycerol + NAD+ <=> D-Glyceraldehyde + NADH + H+ (R01036, EC 1.1.1.21). Catalysed by aldehyde reductase: NAEGRDRAFT_44884.
- D-Glyceraldehyde <=> D-Glycerate. D-Glyceraldehyde + NAD+ + H2O <=> D-Glycerate + NADH + H+ (R01752, EC 1.2.1.3). Catalysed by aldehyde dehydrogenase (NAD+): NAEGRDRAFT_39494, NAEGRDRAFT_44855, NAEGRDRAFT_77543, NAEGRDRAFT_81202; aldehyde dehydrogenase family 7 member A1: NAEGRDRAFT_35633.
- Glycerol <=> D-Glyceraldehyde. Glycerol + NADP+ <=> D-Glyceraldehyde + NADPH + H+ (R01041, EC 1.1.1.2, 1.1.1.21). Catalysed by alcohol dehydrogenase (NADP+): NAEGRDRAFT_60591; aldehyde reductase: NAEGRDRAFT_44884.

## Modules complete in this genome
- Triacylglycerol biosynthesis (M00089)
